L-homocysteine biosynthesis in Methylophaga nitratireducenticrescens

Class: Amino-acid biosynthesis. Proteins placed by automatic annotation (unreviewed entries).

Sub-pathway: L-homocysteine from S-adenosyl-L-homocysteine
Step 1 of 1: adenosylhomocysteinase (EC 3.13.2.1). Genes: ahcY (Q7A_2512, I1XLP2)
  S-adenosyl-L-homocysteine + H2O = L-homocysteine + adenosine [RHEA:21708]
